Organism: Helianthus annuus
Source: MapMan bin assignment (PLAZA 5.0)

Phosphatidylinositol kinase component (2):
HanXRQChr04g0107251, HanXRQChr04g0107281

Regulatory component RAPTOR (2):
HanXRQChr10g0288601, HanXRQChr15g0463501

Regulatory component LST8 (1):
HanXRQChr16g0517691

MapMan bin: Multi-process regulation > TOR (Target Of Rapamycin) signalling > TORC complex
Identifier: 27.10.1
Parent bin: Multi-process regulation > TOR (Target Of Rapamycin) signalling
Child terms with annotated genes: Multi-process regulation > TOR (Target Of Rapamycin) signalling > TORC complex > phosphatidylinositol kinase component TOR (2); Multi-process regulation > TOR (Target Of Rapamycin) signalling > TORC complex > regulatory component RAPTOR (2); Multi-process regulation > TOR (Target Of Rapamycin) signalling > TORC complex > regulatory component LST8 (1)
